Organism: Schrenkiella parvula
Source: MapMan bin assignment (PLAZA 5.0)

Glycolysis (35):
Sp5g31710, Sp4g03260, Sp5g34610, Sp1g11910, Sp1g10450, Sp6g36280, Sp1g07560, Sp3g04020, Sp4g12290, Sp5g09400, Sp7g24260, Sp3g03020, Sp5g07030, Sp3g03090, Sp4g13830, Sp5g22210, Sp7g27150, Sp4g18760, Sp6g34290, Sp1g18650, Sp6g39030, Sp1g06750, Sp4g25530, Sp5g05630, Sp3g01750,
Sp6g18410, Sp6g18180, Sp2g26780, Sp3g09170, Sp2g24790, Sp7g24480, Sp1g04920, Sp6g04690, Sp1g10670, Sp7g30610

Pyruvate oxidation (10):
Sp1g21530, Sp1g35010, Sp1g40660, Sp2g04690, Sp3g05430, Sp3g12170, Sp3g15460, Sp5g10070, Sp5g25200, Sp6g12990

Tricarboxylic acid cycle (39):
Sp1g07130, Sp1g10480, Sp1g34510, Sp1g35010, Sp1g39810, Sp2g16570, Sp2g23900, Sp2g25760, Sp2g28250, Sp2g28850, Sp2g29160, Sp2g29920, Sp3g08140, Sp3g13220, Sp3g15460, Sp3g24150, Sp3g26970, Sp3g30470, Sp3g31870, Sp3g33640, Sp4g26410, Sp4g28540, Sp4g29450, Sp5g03110, Sp5g07060,
Sp6g00610, Sp6g13210, Sp6g17010, Sp6g33770, Sp6g34660, Sp6g39450, Sp7g01210, Sp7g24870, Sp7g24930, Sp7g33040, Sp7g33420, Sp7g33610, SpUn0102_0010, SpUn0347_0010

Oxidative phosphorylation (127):
Sp6g21320, Sp2g24530, Sp6g20670, Sp3g20130, Sp1g13540, Sp2g01250, Sp2g12300, Sp5g01010, Sp1g35470, Sp7g36150, Sp3g19200, Sp5g15250, Sp4g10520, Sp2g27270, Sp3g14830, Sp3g13940, Sp5g35580, Sp1g01500, Sp6g34190, Sp3g25940, Sp3g09180, Sp6g02490, Sp6g27250, Sp4g18080, Sp5g31350,
Sp2g00570, Sp3g25700, Sp7g25950, Sp5g13330, Sp1g05950, Sp1g20320, Sp2g13760, Sp4g15380, Sp1g28250, Sp7g32480, Sp3g02110, Sp5g24870, Sp5g34060, Sp3g05220, Sp6g30590, Sp7g01100, Sp4g28470, Sp3g25610, Sp5g00730, Sp6g15000, Sp3g25860, SpUN1596_0010, Sp3g07060, Sp1g36030, SpUn1854_0010,
Sp2g29060, Sp4g18470, Sp2g13460, Sp5g08280, Sp3g25790, Sp3g25640, Sp7g27350, Sp1g03460, Sp4g28590, Sp3g25870, Sp6g00620, Sp1g28550, Sp7g11980, Sp3g25540, Sp6g30570, Sp5g31180, Sp7g30260, Sp7g26010, Sp4g23080, Sp2g30220, Sp6g34130, Sp3g02140, Sp7g15010, Sp4g13950, Sp2g26590,
Sp4g05010, Sp1g12820, Sp4g15520, Sp6g17940, Sp2g11840, Sp1g38290, Sp5g04900, Sp5g10480, Sp7g24210, Sp3g07370, Sp4g29630, Sp4g24480, Sp7g18580, Sp7g35470, Sp3g01150, Sp3g33600, Sp6g37680, Sp7g26180, Sp5g09960, Sp7g19610, Sp1g13460, Sp7g35520, Sp2g16370, Sp3g25620, Sp4g16400,
Sp1g17430, Sp3g10480, Sp1g38620, Sp2g18390, Sp1g34390, Sp6g03920, Sp6g31830, Sp3g25740, Sp6g07410, Sp3g13580, Sp6g19500, Sp3g16520, Sp1g14840, Sp1g06870, Sp2g25220, Sp5g14120, Sp1g19930, Sp6g37450, Sp6g34890, Sp4g29320, Sp3g20140, Sp5g22300, Sp7g01200, Sp5g09600, Sp6g25590,
Sp3g16030, Sp6g34370

MapMan bin: Cellular respiration
Identifier: 2
Child terms with annotated genes: Cellular respiration > glycolysis (35); Cellular respiration > pyruvate oxidation (10); Cellular respiration > tricarboxylic acid cycle (39); Cellular respiration > oxidative phosphorylation (127)
